# Lysine biosynthesis - Streptomyces griseus
KEGG pathway sgr00300
Organism: Streptomyces griseus (Prokaryotes > Bacteria > Actinomycetota > Streptomyces)
Genes are placed on KEGG's reference pathway by orthology. The organism may not use every step.
Class: Metabolism > Amino acid metabolism

Lysine biosynthesis, succinyl-DAP pathway, aspartate => lysine (module M00016, complete in this genome):
1. L-Aspartate => 4-Phospho-L-aspartate. ATP + L-Aspartate <=> ADP + 4-Phospho-L-aspartate (R00480, EC 2.7.2.4). Catalysed by aspartate kinase: ask (SGR_3372), griJ (SGR_4250).
2. 4-Phospho-L-aspartate => L-Aspartate 4-semialdehyde. L-Aspartate 4-semialdehyde + Orthophosphate + NADP+ <=> 4-Phospho-L-aspartate + NADPH + H+ (R02291, EC 1.2.1.11). Catalysed by aspartate-semialdehyde dehydrogenase: asd (SGR_3371), asd2 (SGR_4887).
3. L-Aspartate 4-semialdehyde => (2S,4S)-4-Hydroxy-2,3,4,5-tetrahydrodipicolinate. L-Aspartate 4-semialdehyde + Pyruvate <=> (2S,4S)-4-Hydroxy-2,3,4,5-tetrahydrodipicolinate + H2O (R10147, EC 4.3.3.7). Catalysed by 4-hydroxy-tetrahydrodipicolinate synthase: SGR_1776, SGR_208, SGR_5607, SGR_6422, SGR_6431.
4. (2S,4S)-4-Hydroxy-2,3,4,5-tetrahydrodipicolinate => 2,3,4,5-Tetrahydrodipicolinate. 2,3,4,5-Tetrahydrodipicolinate + NAD+ + H2O <=> (2S,4S)-4-Hydroxy-2,3,4,5-tetrahydrodipicolinate + NADH + H+ (R04198, EC 1.17.1.8). Catalysed by 4-hydroxy-tetrahydrodipicolinate reductase: SGR_1781. Alternatively: 2,3,4,5-Tetrahydrodipicolinate + NADP+ + H2O <=> (2S,4S)-4-Hydroxy-2,3,4,5-tetrahydrodipicolinate + NADPH + H+ (R04199, EC 1.17.1.8). Catalysed by 4-hydroxy-tetrahydrodipicolinate reductase: SGR_1781.
5. 2,3,4,5-Tetrahydrodipicolinate => N-Succinyl-2-L-amino-6-oxoheptanedioate. Succinyl-CoA + 2,3,4,5-Tetrahydrodipicolinate + H2O <=> CoA + N-Succinyl-2-L-amino-6-oxoheptanedioate (R04365, EC 2.3.1.117). Catalysed by 2,3,4,5-tetrahydropyridine-2,6-dicarboxylate N-succinyltransferase: SGR_5606.
6. N-Succinyl-2-L-amino-6-oxoheptanedioate <=> N-Succinyl-LL-2,6-diaminoheptanedioate. N-Succinyl-LL-2,6-diaminoheptanedioate + 2-Oxoglutarate <=> N-Succinyl-2-L-amino-6-oxoheptanedioate + L-Glutamate (R04475, EC 2.6.1.17). Catalysed by acetylornithine/N-succinyldiaminopimelate aminotransferase: SGR_5963; N-succinyldiaminopimelate aminotransferase: SGR_3424.
7. N-Succinyl-LL-2,6-diaminoheptanedioate => LL-2,6-Diaminoheptanedioate. N-Succinyl-LL-2,6-diaminoheptanedioate + H2O <=> Succinate + LL-2,6-Diaminoheptanedioate (R02734, EC 3.5.1.18). Catalysed by succinyl-diaminopimelate desuccinylase: SGR_2386.
8. LL-2,6-Diaminoheptanedioate <=> meso-2,6-Diaminoheptanedioate (R02735, EC 5.1.1.7). Catalysed by diaminopimelate epimerase: SGR_1727.
9. meso-2,6-Diaminoheptanedioate => L-Lysine. meso-2,6-Diaminoheptanedioate <=> L-Lysine + CO2 (R00451, EC 4.1.1.20). Catalysed by diaminopimelate decarboxylase: SGR_2183, SGR_2680, SGR_773.

Lysine biosynthesis, mediated by LysW, 2-aminoadipate => lysine (module M00031, partly present):
1. L-2-Aminoadipate => LysW-gamma-L-alpha-aminoadipate. L-2-Aminoadipate + alpha-Aminoadipate carrier protein LysW + ATP <=> LysW-gamma-L-alpha-aminoadipate + ADP + Orthophosphate (R09775, EC 6.3.2.43). Catalysed by [lysine-biosynthesis-protein LysW]---L-2-aminoadipate ligase: SGR_3478.
2. LysW-gamma-L-alpha-aminoadipate => LysW-gamma-L-alpha-aminoadipyl 6-phosphate. LysW-gamma-L-alpha-aminoadipate + ATP <=> LysW-gamma-L-alpha-aminoadipyl 6-phosphate + ADP (R09776, EC 2.7.2.17). Catalysed by [amino group carrier protein]-L-2-aminoadipate/L-glutamate 6-kinase: SGR_3480.
3. LysW-gamma-L-alpha-aminoadipyl 6-phosphate => LysW-gamma-L-alpha-aminoadipate 6-semialdehyde. LysW-gamma-L-alpha-aminoadipyl 6-phosphate + NADPH + H+ <=> LysW-gamma-L-alpha-aminoadipate 6-semialdehyde + NADP+ + Orthophosphate (R09777, EC 1.2.1.103). Catalysed by [amino group carrier protein]-6-phospho-L-2-aminoadipate/5-phospho-L-glutamate reductase: SGR_3479.
4. LysW-gamma-L-alpha-aminoadipate 6-semialdehyde => LysW-gamma-L-lysine. Reaction R09778. No gene is listed for this step.
5. LysW-gamma-L-lysine => L-Lysine. Reaction R09779. No gene is listed for this step.

Further reactions:
- 2-Oxoadipate <=> L-2-Aminoadipate. L-2-Aminoadipate + 2-Oxoglutarate <=> 2-Oxoadipate + L-Glutamate (R01939, EC 2.6.1.39). Catalysed by 2-aminoadipate transaminase: SGR_5288.
- meso-2,6-Diaminoheptanedioate => UDP-N-acetylmuramoyl-L-alanyl-gamma-D-glutamyl-meso-2,6-diaminopimelate. ATP + UDP-N-acetylmuramoyl-L-alanyl-D-glutamate + meso-2,6-Diaminoheptanedioate <=> ADP + Orthophosphate + UDP-N-acetylmuramoyl-L-alanyl-gamma-D-glutamyl-meso-2,6-diaminopimelate (R02788, EC 6.3.2.13). Catalysed by UDP-N-acetylmuramoyl-L-alanyl-D-glutamate--2,6-diaminopimelate ligase: SGR_186, SGR_5416.
- UDP-N-acetylmuramoyl-L-alanyl-gamma-D-glutamyl-meso-2,6-diaminopimelate => UDP-N-acetylmuramoyl-L-alanyl-D-glutamyl-6-carboxy-L-lysyl-D-alanyl-D-alanine. ATP + UDP-N-acetylmuramoyl-L-alanyl-gamma-D-glutamyl-meso-2,6-diaminopimelate + D-Alanyl-D-alanine <=> ADP + Orthophosphate + UDP-N-acetylmuramoyl-L-alanyl-D-glutamyl-6-carboxy-L-lysyl-D-alanyl-D-alanine (R04617, EC 6.3.2.10). Catalysed by UDP-N-acetylmuramoyl-tripeptide--D-alanyl-D-alanine ligase: SGR_5417.
- L-Homoserine <=> L-Aspartate 4-semialdehyde. L-Homoserine + NAD+ <=> L-Aspartate 4-semialdehyde + NADH + H+ (R01773, EC 1.1.1.3). Catalysed by homoserine dehydrogenase: SGR_2182.
- L-Homoserine <=> L-Aspartate 4-semialdehyde. L-Homoserine + NADP+ <=> L-Aspartate 4-semialdehyde + NADPH + H+ (R01775, EC 1.1.1.3). Catalysed by homoserine dehydrogenase: SGR_2182.

Other genes on the map:
- SGR_3477: hypothetical protein [K05826]

Modules complete in this genome:
- Lysine biosynthesis, succinyl-DAP pathway, aspartate => lysine (M00016)
